Organism: Pigmentiphaga aceris. Proteins placed by automatic annotation (unreviewed entries).

Sub-pathway: protein N(6)-(lipoyl)lysine from octanoyl-[acyl-carrier-protein]
Step 1 of 2: lipoyl(octanoyl) transferase (EC 2.3.1.181). Genes: lipB (FXN63_24115, A0A5C0B5K1)
  octanoyl-[ACP] + L-lysyl-[protein] = N(6)-octanoyl-L-lysyl-[protein] + holo-[ACP] + H(+) [RHEA:17665]
Step 2 of 2: lipoyl synthase (EC 2.8.1.8). Genes: lipA (FXN63_24110, A0A5C0B1A9)
  [[Fe-S] cluster scaffold protein carrying a second [4Fe-4S](2+) cluster] + N(6)-octanoyl-L-lysyl-[protein] + 2 oxidized [2Fe-2S]-[ferredoxin] + 2 S-adenosyl-L-methionine + 4 H(+) = [[Fe-S] cluster scaffold protein] + N(6)-[(R)-dihydrolipoyl]-L-lysyl-[protein] + 4 Fe(3+) + 2 hydrogen sulfide + 2 5'-deoxyadenosine + 2 L-methionine + 2 reduced [2Fe-2S]-[ferredoxin] [RHEA:16585]

Pathway: protein lipoylation via endogenous pathway (protein modification) in Pigmentiphaga aceris.
